Organism: Brachyspira hyodysenteriae ATCC 27164. Proteins placed by automatic annotation (unreviewed entries).

Sub-pathway: IMP from 5-formamido-1-(5-phospho-D-ribosyl)imidazole-4-carboxamide
Step 1 of 1: IMP cyclohydrolase (EC 3.5.4.10); phosphoribosylaminoimidazolecarboxamide formyltransferase (EC 2.1.2.3). Genes: purH (BHYOB78_03710, A0A3B6VU11)
  IMP + H2O = 5-formamido-1-(5-phospho-D-ribosyl)imidazole-4-carboxamide [RHEA:18445]
  (6R)-10-formyltetrahydrofolate + 5-amino-1-(5-phospho-beta-D-ribosyl)imidazole-4-carboxamide = 5-formamido-1-(5-phospho-D-ribosyl)imidazole-4-carboxamide + (6S)-5,6,7,8-tetrahydrofolate [RHEA:22192]

Sub-pathway: N(1)-(5-phospho-D-ribosyl)glycinamide from 5-phospho-alpha-D-ribose 1-diphosphate
Step 1 of 2: amidophosphoribosyltransferase (EC 2.4.2.14). Genes: purF (BHYOB78_10325, A0A3B6W2R9)
  5-phospho-beta-D-ribosylamine + L-glutamate + diphosphate = 5-phospho-alpha-D-ribose 1-diphosphate + L-glutamine + H2O [RHEA:14905]
Step 2 of 2: phosphoribosylamine--glycine ligase (EC 6.3.4.13). Genes: purD (BHYOB78_09570, A0A3B6VT98)
  5-phospho-beta-D-ribosylamine + glycine + ATP = N(1)-(5-phospho-beta-D-ribosyl)glycinamide + ADP + phosphate + H(+) [RHEA:17453]

Sub-pathway: N(2)-formyl-N(1)-(5-phospho-D-ribosyl)glycinamide from N(1)-(5-phospho-D-ribosyl)glycinamide (10-formyl THF route)
Step 1 of 1: phosphoribosylglycinamide formyltransferase 1 (EC 2.1.2.2). Genes: purN (BHYOB78_08855, A0A3B6W247)
  N(1)-(5-phospho-beta-D-ribosyl)glycinamide + (6R)-10-formyltetrahydrofolate = N(2)-formyl-N(1)-(5-phospho-beta-D-ribosyl)glycinamide + (6S)-5,6,7,8-tetrahydrofolate + H(+) [RHEA:15053]

Sub-pathway: 5-amino-1-(5-phospho-D-ribosyl)imidazole from N(2)-formyl-N(1)-(5-phospho-D-ribosyl)glycinamide
Step 2 of 2: phosphoribosylformylglycinamidine cyclo-ligase (EC 6.3.3.1). Genes: purM (BHYOB78_08850, A0A3B6VW76)
  2-formamido-N(1)-(5-O-phospho-beta-D-ribosyl)acetamidine + ATP = 5-amino-1-(5-phospho-beta-D-ribosyl)imidazole + ADP + phosphate + H(+) [RHEA:23032]

Sub-pathway: 5-amino-1-(5-phospho-D-ribosyl)imidazole-4-carboxylate from 5-amino-1-(5-phospho-D-ribosyl)imidazole (N5-CAIR route)
Step 2 of 2: 5-(carboxyamino)imidazole ribonucleotide mutase (EC 5.4.99.18). Genes: purE (BHYOB78_10310, A0A3B6VZK2)
  5-carboxyamino-1-(5-phospho-D-ribosyl)imidazole + H(+) = 5-amino-1-(5-phospho-D-ribosyl)imidazole-4-carboxylate [RHEA:13193]

Sub-pathway: 5-amino-1-(5-phospho-D-ribosyl)imidazole-4-carboxamide from 5-amino-1-(5-phospho-D-ribosyl)imidazole-4-carboxylate
Step 1 of 2: phosphoribosylaminoimidazolesuccinocarboxamide synthase (EC 6.3.2.6). Genes: purC (BHYOB78_10315, A0A3B6VTG5)
  5-amino-1-(5-phospho-D-ribosyl)imidazole-4-carboxylate + L-aspartate + ATP = (2S)-2-[5-amino-1-(5-phospho-beta-D-ribosyl)imidazole-4-carboxamido]succinate + ADP + phosphate + 2 H(+) [RHEA:22628]
Step 2 of 2: adenylosuccinate lyase (EC 4.3.2.2). Genes: BHYOB78_00610 (A0A3B6VPB0)
  (2S)-2-[5-amino-1-(5-phospho-beta-D-ribosyl)imidazole-4-carboxamido]succinate = 5-amino-1-(5-phospho-beta-D-ribosyl)imidazole-4-carboxamide + fumarate [RHEA:23920]
  N(6)-(1,2-dicarboxyethyl)-AMP = fumarate + AMP [RHEA:16853]

Pathway: IMP biosynthesis via de novo pathway (purine metabolism) in Brachyspira hyodysenteriae ATCC 27164.
